MapMan bin: Protein modification > phosphorylation > protein aspartate phosphatase superfamily > FCP phosphatase families > subcluster H/CPL3-4 phosphatase
Species: Manihot esculenta
Database: MapMan bin assignment (MapMan store resource 540)
Identifier: 18.4.26.1.6
Parent bin: Protein modification > phosphorylation > protein aspartate phosphatase superfamily > FCP phosphatase families

Genes assigned to this bin (3):
- LOC110616671 (RNA polymerase II C-terminal domain phosphatase-like 4)
- LOC110621143 (RNA polymerase II C-terminal domain phosphatase-like 4)
- LOC110622473 (RNA polymerase II C-terminal domain phosphatase-like 3)
